Organism: Phycisphaera mikurensis NBRC 102666, genome GCF_000284115.1 (Planctomycetota); 5 of 12 orthologous groups of one pathway present.

- MenH, 2-succinyl-6-hydroxy-2,4-cyclohexadiene-1-carboxylate synthase (COG0596; EC 4.2.99.20): PSMK_RS06420 (WP_154661787.1, 282 aa)
- MenE/FadK, O-succinylbenzoic acid-CoA ligase (COG0318; EC 6.2.1.26): PSMK_RS02360 (WP_014435879.1, 519 aa), PSMK_RS17315 (WP_014435571.1, 474 aa)
- FadM, 1,4-dihydroxy-2-naphthoyl-CoA hydrolase (COG0824; EC 3.1.2.28): PSMK_RS03770 (WP_014436173.1, 164 aa)
- MqnA, Chorismate dehydratase (COG1427; EC 4.2.1.151): PSMK_RS06405 (WP_014436728.1, 278 aa)
- MqnD, 1,4-dihydroxy-6-naphtoate synthase (COG2107; EC 4.1.-.-): PSMK_RS01965 (WP_014435795.1, 320 aa)
Not found in this genome: MenF (COG1169), MenD (COG1165), MenC (COG1441), MenB (COG0447), MenA (COG1575), Add (COG1816), MtnN (COG0775)

Pathway or system: Menaquinone biosynthesis.
